Cationic antimicrobial peptide (CAMP) resistance - Devosia rhizoryzae
KEGG pathway drh01503
Organism: Devosia rhizoryzae (Prokaryotes > Bacteria > Alphaproteobacteria > Devosia)
Derived from the reference map by orthology, which does not show that the pathway is active here.
Class: Human Diseases > Drug resistance: antimicrobial

Interactions and regulation (reference wiring, genes placed by orthology)
JI748_01510 [acrA]/JI748_01975 [acrA] binds JI748_01505 [acrB]/JI748_01970 [acrB].
The complex of JI748_01510 [acrA]/JI748_01975 [acrA] + JI748_01505 [acrB]/JI748_01970 [acrB] binds JI748_07535 [tolC].
lpxA activates KDO2-lipid A.

Genes
JI748_05940: N-acetylmuramoyl-L-alanine amidase [K01448; EC 3.5.1.28]
JI748_08795: L,D-transpeptidase [K19236]
JI748_09630: L,D-transpeptidase [K19236]
JI748_10650: L,D-transpeptidase [K19236]
JI748_14655: L,D-transpeptidase [K19236]
JI748_08925: Do family serine endopeptidase [K04771; EC 3.4.21.107]
JI748_01510: efflux RND transporter periplasmic adaptor subunit [K03585]
JI748_01975: efflux RND transporter periplasmic adaptor subunit [K03585]
JI748_01505: efflux RND transporter permease subunit [K18138]
JI748_01970: efflux RND transporter permease subunit [K18138]
JI748_07535: TolC family outer membrane protein [K12340]
lpxA (JI748_05825): acyl-ACP--UDP-N-acetylglucosamine O-acyltransferase [K00677; EC 2.3.1.129]
